# Acholinesterasemia

Organism: Mus musculus
Source: Rat Genome Database disease ontology annotations
Evidence codes: ISO sequence orthology

Genes annotated directly (2):
- Bche (butyrylcholinesterase): ISO from ClinVar PMID:10446378
- Cask (calcium/calmodulin dependent serine protein kinase): ISO from ClinVar PMID:25741868

Identifier: DOID:9000459
Parent terms: is a inherited metabolic disorder
